A KEGG organism pathway
Organism: Sutterella megalosphaeroides (Prokaryotes > Bacteria > Betaproteobacteria > Sutterella)
Projected from a reference pathway through KEGG orthologs, so not all of it need apply to this organism.
Only part of this genome's gene assignments is listed here.

Reaction sequence 1:
1) Pimeloyl-[acyl-carrier protein] => 8-Amino-7-oxononanoate. Pimeloyl-[acyl-carrier protein] + L-Alanine <=> 8-Amino-7-oxononanoate + Acyl-carrier protein + CO2 (R10124, EC 2.3.1.47). Catalysed by 8-amino-7-oxononanoate synthase: SUTMEG_11600.
2) New starting compound: Pimeloyl-CoA => 8-Amino-7-oxononanoate. Pimeloyl-CoA + L-Alanine <=> 8-Amino-7-oxononanoate + CoA + CO2 (R03210, EC 2.3.1.47). Catalysed by 8-amino-7-oxononanoate synthase: SUTMEG_11600.
3) 8-Amino-7-oxononanoate => 7,8-Diaminononanoate. S-Adenosyl-L-methionine + 8-Amino-7-oxononanoate <=> S-Adenosyl-4-methylthio-2-oxobutanoate + 7,8-Diaminononanoate (R03231, EC 2.6.1.62). Catalysed by adenosylmethionine---8-amino-7-oxononanoate aminotransferase: SUTMEG_11610.
4) 7,8-Diaminononanoate => Dethiobiotin. ATP + 7,8-Diaminononanoate + CO2 <=> ADP + Orthophosphate + Dethiobiotin (R03182, EC 6.3.3.3). Catalysed by dethiobiotin synthetase: bioD (SUTMEG_11530).
5) Dethiobiotin => Biotin. Dethiobiotin + Sulfur donor + 2 S-Adenosyl-L-methionine + 2 e- + 2 H+ <=> Biotin + 2 L-Methionine + 2 5'-Deoxyadenosine (R01078, EC 2.8.1.6). Catalysed by biotin synthase: SUTMEG_01490, SUTMEG_05900.

Reaction sequence 2 (genes listed for only part of it):
1) Malonyl-[acyl-carrier protein] => Malonyl-[acp] methyl ester. S-Adenosyl-L-methionine + Malonyl-[acyl-carrier protein] <=> S-Adenosyl-L-homocysteine + Malonyl-[acp] methyl ester (R09543, EC 2.1.1.197). Catalysed by malonyl-CoA O-methyltransferase: bioC (SUTMEG_11580).
2) Malonyl-[acp] methyl ester => 3-Ketoglutaryl-[acp] methyl ester. Malonyl-[acp] methyl ester + Malonyl-[acyl-carrier protein] <=> 3-Ketoglutaryl-[acp] methyl ester + CO2 + Acyl-carrier protein (R10115, EC 2.3.1.179, 2.3.1.41). Catalysed by 3-oxoacyl-[acyl-carrier-protein] synthase I: SUTMEG_12690; 3-oxoacyl-[acyl-carrier-protein] synthase II: fabF_1 (SUTMEG_12710), fabF_2 (SUTMEG_18890).
3) 3-Ketoglutaryl-[acp] methyl ester => 3-Hydroxyglutaryl-[acp] methyl ester. 3-Ketoglutaryl-[acp] methyl ester + NADPH + H+ <=> 3-Hydroxyglutaryl-[acp] methyl ester + NADP+ (R10116, EC 1.1.1.100). Catalysed by 3-oxoacyl-[acyl-carrier protein] reductase: fabG_2 (SUTMEG_12700), fabG_3 (SUTMEG_18910).
4) 3-Hydroxyglutaryl-[acp] methyl ester => Enoylglutaryl-[acp] methyl ester. 3-Hydroxyglutaryl-[acp] methyl ester <=> Enoylglutaryl-[acp] methyl ester + H2O (R10117, EC 4.2.1.59). Catalysed by 3-hydroxyacyl-[acyl-carrier-protein] dehydratase: fabZ (SUTMEG_08190).
5) Enoylglutaryl-[acp] methyl ester => Glutaryl-[acp] methyl ester. Enoylglutaryl-[acp] methyl ester + NADPH + H+ <=> Glutaryl-[acp] methyl ester + NADP+ (R10118, EC 1.3.1.10). Catalysed by enoyl-[acyl-carrier protein] reductase I: fabI (SUTMEG_04850).
6) Glutaryl-[acp] methyl ester => 3-Ketopimeloyl-[acp] methyl ester. Glutaryl-[acp] methyl ester + Malonyl-[acyl-carrier protein] <=> 3-Ketopimeloyl-[acp] methyl ester + CO2 + Acyl-carrier protein (R10119, EC 2.3.1.179, 2.3.1.41). Catalysed by 3-oxoacyl-[acyl-carrier-protein] synthase I: SUTMEG_12690; 3-oxoacyl-[acyl-carrier-protein] synthase II: fabF_1, fabF_2.
7) 3-Ketopimeloyl-[acp] methyl ester => 3-Hydroxypimeloyl-[acp] methyl ester. 3-Ketopimeloyl-[acp] methyl ester + NADPH + H+ <=> 3-Hydroxypimeloyl-[acp] methyl ester + NADP+ (R10120, EC 1.1.1.100). Catalysed by 3-oxoacyl-[acyl-carrier protein] reductase: fabG_2, fabG_3.
8) 3-Hydroxypimeloyl-[acp] methyl ester => Enoylpimeloyl-[acp] methyl ester. 3-Hydroxypimeloyl-[acp] methyl ester <=> Enoylpimeloyl-[acp] methyl ester + H2O (R10121, EC 4.2.1.59). Catalysed by 3-hydroxyacyl-[acyl-carrier-protein] dehydratase: fabZ.
9) Enoylpimeloyl-[acp] methyl ester => Pimeloyl-[acyl-carrier protein] methyl ester. Enoylpimeloyl-[acp] methyl ester + NADPH + H+ <=> Pimeloyl-[acyl-carrier protein] methyl ester + NADP+ (R10122, EC 1.3.1.10). Catalysed by enoyl-[acyl-carrier protein] reductase I: fabI.
10) Pimeloyl-[acyl-carrier protein] methyl ester => Pimeloyl-[acyl-carrier protein]. Reaction R09725.

Further reactions:
- 8-Amino-7-(carboxyamino)nonanoate => Dethiobiotin. 8-Amino-7-(carboxyamino)nonanoate + ATP <=> Dethiobiotin + ADP + Orthophosphate (R12934, EC 6.3.3.3). Catalysed by dethiobiotin synthetase: bioD.
- Biotin => Biotinyl-5'-AMP. ATP + Biotin <=> Diphosphate + Biotinyl-5'-AMP (R01074, EC 6.3.4.15). Catalysed by BirA family transcriptional regulator, biotin operon repressor / biotin---[acetyl-CoA-carboxylase] ligase: birA (SUTMEG_01920).
- Biotinyl-5'-AMP => Holo-[carboxylase]. Biotinyl-5'-AMP + Apo-[carboxylase] <=> AMP + Holo-[carboxylase] (R05145, EC 6.3.4.15). Catalysed by BirA family transcriptional regulator, biotin operon repressor / biotin---[acetyl-CoA-carboxylase] ligase: birA.
- Biotin sulfoxide => Biotin. Biotin sulfoxide + NADPH + H+ <=> Biotin + NADP+ + H2O (R10127, EC 1.-.-.-). Catalysed by biotin/methionine sulfoxide reductase: SUTMEG_08970.

The pathway described above: Biotin metabolism - Sutterella megalosphaeroides
KEGG pathway sutt00780
Class: Metabolism > Metabolism of cofactors and vitamins

Modules complete in this genome:
- Biotin biosynthesis, pimeloyl-ACP/CoA => biotin (M00123)
